THG1L: predicted functional interactions
Reactome functional interaction network. Organism: Homo sapiens.

- THG1L has a predicted functional interaction (classifier score) with NSUN2 (0.91), TPRKB (0.91).